A KEGG organism pathway
Organism: Streptomyces castrisilvae (Prokaryotes > Bacteria > Actinomycetota > Streptomyces)
Projected from a reference pathway through KEGG orthologs, so not all of it need apply to this organism.
Only part of this genome's gene assignments is listed here.

## Reactions
2-Oxo-3-hydroxy-4-phosphobutanoate <=> O-Phospho-4-hydroxy-L-threonine. O-Phospho-4-hydroxy-L-threonine + 2-Oxoglutarate <=> 2-Oxo-3-hydroxy-4-phosphobutanoate + L-Glutamate (R05085, EC 2.6.1.52). Catalysed by phosphoserine aminotransferase: serC (P8A18_19370).
D-Ribose 5-phosphate + D-Glyceraldehyde 3-phosphate + L-Glutamine => Pyridoxal phosphate. D-Ribose 5-phosphate + D-Glyceraldehyde 3-phosphate + L-Glutamine <=> Pyridoxal phosphate + L-Glutamate + 3 H2O + Orthophosphate (R10089, EC 4.3.3.6). Catalysed by pyridoxal 5'-phosphate synthase pdxS subunit: pdxS (P8A18_04480); pyridoxal 5'-phosphate synthase pdxT subunit: pdxT (P8A18_04475).

Name of this pathway: Vitamin B6 metabolism - Streptomyces castrisilvae
KEGG pathway scat00750
Class: Metabolism > Metabolism of cofactors and vitamins

## Modules complete in this genome
Pyridoxal phosphate biosynthesis, R5P + glyceraldehyde-3P + glutamine => pyridoxal-P (M00916)
